Terpenoid backbone biosynthesis - Brugia malayi (filaria)
KEGG pathway bmy00900
Organism: Brugia malayi (filaria) (Eukaryotes > Animals > other Ecdysozoa > Nematodes)
The steps and any description are KEGG's general ones. This genome's genes are matched to them by orthology.
Class: Metabolism > Metabolism of terpenoids and polyketides

Terpenoids, also known as isoprenoids, are a large class of natural products consisting of isoprene (C5) units. There are two biosynthetic pathways, the mevalonate pathway and the non-mevalonate pathway or the MEP/DOXP pathway, for the terpenoid building blocks: isopentenyl diphosphate (IPP) and dimethylallyl diphosphate (DMAPP). The action of prenyltransferases then generates higher-order building blocks: geranyl diphosphate (GPP), farsenyl diphosphate (FPP), and geranylgeranyl diphosphate (GGPP), which are the precursors of monoterpenoids (C10), sesquiterpenoids (C15), and diterpenoids (C20), respectively. Condensation of these building blocks gives rise to the precursors of sterols (C30) and carotenoids (C40). The MEP/DOXP pathway is absent in higher animals and fungi, but in green plants the MEP/DOXP and mevalonate pathways co-exist in separate cellular compartments. The MEP/DOXP pathway, operating in the plastids, is responsible for the formation of essential oil monoterpenes and linalyl acetate, some sesquiterpenes, diterpenes, and carotenoids and phytol. The mevalonate pathway, operating in the cytosol, gives rise to triterpenes, sterols, and most sesquiterpenes.

[C5 isoprenoid biosynthesis, mevalonate pathway (module M00095, partly present)]
1) Acetyl-CoA <=> Acetoacetyl-CoA. 2 Acetyl-CoA <=> CoA + Acetoacetyl-CoA (R00238, EC 2.3.1.9). Catalysed by acetyl-CoA C-acetyltransferase: Bm13843 (BM_BM13843).
2) Acetoacetyl-CoA + Acetyl-CoA => (S)-3-Hydroxy-3-methylglutaryl-CoA. (S)-3-Hydroxy-3-methylglutaryl-CoA + CoA <=> Acetyl-CoA + H2O + Acetoacetyl-CoA (R01978, EC 2.3.3.10). Catalysed by hydroxymethylglutaryl-CoA synthase: Bma-hmgs-1 (BM_BM13844).
3) (S)-3-Hydroxy-3-methylglutaryl-CoA => (R)-Mevalonate. Reaction R02082. No gene is listed for this step.
4) (R)-Mevalonate => (R)-5-Phosphomevalonate. ATP + (R)-Mevalonate <=> ADP + (R)-5-Phosphomevalonate (R02245, EC 2.7.1.36). Catalysed by mevalonate kinase: Bma-mvk-1 (BM_BM6529).
5) (R)-5-Phosphomevalonate => (R)-5-Diphosphomevalonate. ATP + (R)-5-Phosphomevalonate <=> ADP + (R)-5-Diphosphomevalonate (R03245, EC 2.7.4.2). Catalysed by phosphomevalonate kinase: Bm17214 (BM_BM17214), Bm3767 (BM_BM3767).
6) (R)-5-Diphosphomevalonate => Isopentenyl diphosphate. ATP + (R)-5-Diphosphomevalonate <=> ADP + Orthophosphate + Isopentenyl diphosphate + CO2 (R01121, EC 4.1.1.33). Catalysed by diphosphomevalonate decarboxylase: Bm13990 (BM_BM13990).
7) Isopentenyl diphosphate <=> Dimethylallyl diphosphate (R01123, EC 5.3.3.2). Catalysed by isopentenyl-diphosphate Delta-isomerase: Bma-idi-1 (BM_BM13665).

[C10-C20 isoprenoid biosynthesis, bacteria (module M00364, partly present)]
1) Dimethylallyl diphosphate + Isopentenyl diphosphate => Geranyl diphosphate. Dimethylallyl diphosphate + Isopentenyl diphosphate <=> Diphosphate + Geranyl diphosphate (R01658, EC 2.5.1.1). Catalysed by farnesyl diphosphate synthase: Bma-fdps-1 (BM_BM5248).
2) Geranyl diphosphate + Isopentenyl diphosphate => trans,trans-Farnesyl diphosphate. Geranyl diphosphate + Isopentenyl diphosphate <=> Diphosphate + trans,trans-Farnesyl diphosphate (R02003, EC 2.5.1.10). Catalysed by farnesyl diphosphate synthase: Bma-fdps-1.
3) trans,trans-Farnesyl diphosphate + Isopentenyl diphosphate => Geranylgeranyl diphosphate. Reaction R02061. No gene is listed for this step.

[Further reactions]
- trans,trans-Farnesyl diphosphate => ditrans,polycis-Polyprenyl diphosphate. trans,trans-Farnesyl diphosphate + n Isopentenyl diphosphate <=> ditrans,polycis-Polyprenyl diphosphate + n Diphosphate (R05556, EC 2.5.1.87). Catalysed by ditrans,polycis-polyprenyl diphosphate synthase: Bm5483 (BM_BM5483).
- trans,trans-Farnesyl diphosphate => all-trans-Decaprenyl diphosphate. trans,trans-Farnesyl diphosphate + 7 Isopentenyl diphosphate <=> all-trans-Decaprenyl diphosphate + 7 Diphosphate (R09249, EC 2.5.1.91). Catalysed by decaprenyl-diphosphate synthase subunit 1: Bma-coq-1 (BM_BM2334).
- trans,trans-Farnesyl diphosphate => S-Farnesyl protein. trans,trans-Farnesyl diphosphate + Protein-cysteine <=> S-Farnesyl protein + Diphosphate (R09844, EC 2.5.1.58). Catalysed by protein farnesyltransferase subunit beta: Bma-fntb-1 (BM_BM13710); protein farnesyltransferase/geranylgeranyltransferase type-1 subunit alpha: Bma-fnta-1 (BM_BM13738).
- S-Farnesyl protein => Protein C-terminal S-farnesyl-L-cysteine. S-Farnesyl protein + H2O <=> Protein C-terminal S-farnesyl-L-cysteine + Peptide (R09845, EC 3.4.24.84). Catalysed by STE24 endopeptidase: Bma-fce-1 (BM_BM13971); intramembrane prenyl-peptidase: Bma-fce-2 (BM_BM4212).
- Protein C-terminal S-farnesyl-L-cysteine => Protein C-terminal S-farnesyl-L-cysteine methyl ester. S-Adenosyl-L-methionine + Protein C-terminal S-farnesyl-L-cysteine <=> S-Adenosyl-L-homocysteine + Protein C-terminal S-farnesyl-L-cysteine methyl ester (R04496, EC 2.1.1.100). Catalysed by protein-S-isoprenylcysteine O-methyltransferase: Bm18573 (BM_BM18573).

[Compounds on the reference map, across all species]
Pyruvate; Acetyl-CoA; D-Glyceraldehyde 3-phosphate; Isopentenyl diphosphate; Dimethylallyl diphosphate; Acetoacetyl-CoA; Geranyl diphosphate; Geranylgeranyl diphosphate; (S)-3-Hydroxy-3-methylglutaryl-CoA; (R)-Mevalonate; trans,trans-Farnesyl diphosphate; (R)-5-Phosphomevalonate; (2E,6E)-Farnesol; (R)-5-Diphosphomevalonate; all-trans-Hexaprenyl diphosphate; cis-1,4-Polyisoprene; 2-trans,6-trans-Farnesal; all-trans-Nonaprenyl diphosphate; all-trans-Octaprenyl diphosphate; all-trans-Heptaprenyl diphosphate; Protein C-terminal S-farnesyl-L-cysteine; di-trans,poly-cis-Undecaprenyl diphosphate; Protein C-terminal S-farnesyl-L-cysteine methyl ester; Phytyl diphosphate; ditrans,polycis-Polyprenyl diphosphate; Polyprenol; 2-C-Methyl-D-erythritol 4-phosphate; 4-(Cytidine 5'-diphospho)-2-C-methyl-D-erythritol; 2-Phospho-4-(cytidine 5'-diphospho)-2-C-methyl-D-erythritol; 1-Deoxy-D-xylulose 5-phosphate; 2-C-Methyl-D-erythritol 2,4-cyclodiphosphate; 1-Hydroxy-2-methyl-2-butenyl 4-diphosphate; Isoprene; 2-cis,6-trans-Farnesyl diphosphate; all-trans-Decaprenyl diphosphate; trans,octacis-Decaprenyl diphosphate; Farnesylcysteine; 2-cis,6-cis-Farnesyl diphosphate; tritrans,heptacis-Undecaprenyl diphosphate; trans,polycis-Polyprenyl diphosphate; S-Farnesyl protein; trans,trans-Farnesyl phosphate; Isopentenyl phosphate; (R)-Mevalonate 3-phosphate; (R)-Mevalonate 3,5-bisphosphate; trans-Anhydromevalonate 5-phosphate

[Related pathways]
- Glycolysis / Gluconeogenesis; Steroid biosynthesis; Ubiquinone and other terpenoid-quinone biosynthesis; Cysteine and methionine metabolism; N-Glycan biosynthesis
